L-histidine degradation into L-glutamate in Allorhizobium ampelinum S4

Class: Amino-acid degradation. Proteins placed by automatic annotation (unreviewed entries).

Sub-pathway: N-formimidoyl-L-glutamate from L-histidine
Step 1 of 3: histidine ammonia-lyase (EC 4.3.1.3). Genes: hutH (Avi_7540, B9K5K4)
  L-histidine = trans-urocanate + NH4(+) [RHEA:21232]
Step 3 of 3: imidazolonepropionase (EC 3.5.2.7). Genes: hutI (Avi_5959, B9K289)
  4-imidazolone-5-propanoate + H2O = N-formimidoyl-L-glutamate [RHEA:23660]
